# Exopolysaccharide biosynthesis - Hydrogenibacillus sp. N12
KEGG pathway hyi00543
Organism: Hydrogenibacillus sp. N12 (Prokaryotes > Bacteria > Bacilli > Hydrogenibacillus)
The steps and any description are KEGG's general ones. This genome's genes are matched to them by orthology.
Class: Metabolism > Glycan biosynthesis and metabolism

Extracellular polysaccharides or exopolysaccharides (EPS) are diverse macromolecules synthesized by microorganisms and secreted into the surrounding environment. Major parts of biofilms for bacterial communities are formed by exopolysaccharides, such as colonic acid, alginate, Psl polysaccharide, poly-N-acetyl-glucosamine and vibrio polysaccharide. Other examples of EPSs include amylovoran and stewartan in plant-pathogenic bacteria, as well as industrially used xanthan.

Genes
K2M58_11780: undecaprenyl/decaprenyl-phosphate alpha-N-acetylglucosaminyl 1-phosphate transferase [K02851; EC 2.7.8.33, 2.7.8.35]
cysE (K2M58_00515): serine O-acetyltransferase [K00640; EC 2.3.1.30]
